Organism: Coffea canephora
Source: MapMan bin assignment (PLAZA 5.0)

Secondary modifications (1):
Cc07_g12710

Methylthioalkylmalate isomerase heterodimer (2):
Cc03_g06410, Cc08_g12220

Methylthioalkylmalate dehydrogenase (1):
Cc11_g03270

Gamma-glutamyl peptidase (3):
Cc02_g20780, Cc02_g29250, Cc06_g14430

MapMan bin: Clade-specific metabolism > Brassicaceae > glucosinolate biosynthesis
Identifier: 30.1.1
Parent bin: Clade-specific metabolism > Brassicaceae
Child terms with annotated genes: Clade-specific metabolism > Brassicaceae > glucosinolate biosynthesis > secondary modifications (1); Clade-specific metabolism > Brassicaceae > glucosinolate biosynthesis > methylthioalkylmalate isomerase heterodimer (2); Clade-specific metabolism > Brassicaceae > glucosinolate biosynthesis > methylthioalkylmalate dehydrogenase (IPMDH) (1); Clade-specific metabolism > Brassicaceae > glucosinolate biosynthesis > gamma-glutamyl peptidase (3)
